Ligand: gdf7
Organism: Danio rerio

Receptors in cell-cell communication lists:
acvr2aa: listed by ConnectomeDB2025; inferred from the human pair; PMID 16049014, 21702718
acvr2ba: listed by ConnectomeDB2025; inferred from the human pair; PMID 21702718
bmpr1aa: listed by ConnectomeDB2025; inferred from the human pair; PMID 16049014, 21702718
bmpr1aa+acvr2aa: listed by CellChatDB; BMP signalling; secreted signaling; KEGG: mmu04350; PMID 26893264
bmpr1aa+acvr2ab: listed by CellChatDB; BMP signalling; secreted signaling; KEGG: mmu04350; PMID 26893264
bmpr1aa+acvr2ba: listed by CellChatDB; BMP signalling; secreted signaling; KEGG: mmu04350; PMID 26893264
bmpr1aa+acvr2bb: listed by CellChatDB; BMP signalling; secreted signaling; KEGG: mmu04350; PMID 26893264
bmpr1aa+bmpr2b: listed by CellChatDB; BMP signalling; secreted signaling; KEGG: mmu04350; PMID 26893264
bmpr1ab+acvr2aa: listed by CellChatDB; BMP signalling; secreted signaling; KEGG: mmu04350; PMID 26893264
bmpr1ab+acvr2ab: listed by CellChatDB; BMP signalling; secreted signaling; KEGG: mmu04350; PMID 26893264
bmpr1ab+acvr2ba: listed by CellChatDB; BMP signalling; secreted signaling; KEGG: mmu04350; PMID 26893264
bmpr1ab+acvr2bb: listed by CellChatDB; BMP signalling; secreted signaling; KEGG: mmu04350; PMID 26893264
bmpr1ab+bmpr2b: listed by CellChatDB; BMP signalling; secreted signaling; KEGG: mmu04350; PMID 26893264
bmpr1ba: listed by ConnectomeDB2025; inferred from the human pair; PMID 16049014, 21702718
bmpr1ba+acvr2aa: listed by CellChatDB; BMP signalling; secreted signaling; KEGG: mmu04350; PMID 26893264
bmpr1ba+acvr2ab: listed by CellChatDB; BMP signalling; secreted signaling; KEGG: mmu04350; PMID 26893264
bmpr1ba+acvr2ba: listed by CellChatDB; BMP signalling; secreted signaling; KEGG: mmu04350; PMID 26893264
bmpr1ba+acvr2bb: listed by CellChatDB; BMP signalling; secreted signaling; KEGG: mmu04350; PMID 26893264
bmpr1ba+bmpr2b: listed by CellChatDB; BMP signalling; secreted signaling; KEGG: mmu04350; PMID 26893264
bmpr1bb+acvr2aa: listed by CellChatDB; BMP signalling; secreted signaling; KEGG: mmu04350; PMID 26893264
bmpr1bb+acvr2ab: listed by CellChatDB; BMP signalling; secreted signaling; KEGG: mmu04350; PMID 26893264
bmpr1bb+acvr2ba: listed by CellChatDB; BMP signalling; secreted signaling; KEGG: mmu04350; PMID 26893264
bmpr1bb+acvr2bb: listed by CellChatDB; BMP signalling; secreted signaling; KEGG: mmu04350; PMID 26893264
bmpr1bb+bmpr2b: listed by CellChatDB; BMP signalling; secreted signaling; KEGG: mmu04350; PMID 26893264
bmpr2b: listed by ConnectomeDB2025; inferred from the human pair; PMID 16049014, 21702718